Organism: Triticum aestivum
Source: MapMan bin assignment (PLAZA 5.0)

Genes assigned to this bin (1):
- LOC123122755 (probable prefoldin subunit 4)

MapMan bin: Cytoskeleton organisation > actin and tubulin folding > Prefoldin co-chaperone complex > component PFD4
Identifier: 20.3.2.4
Parent bin: Cytoskeleton organisation > actin and tubulin folding > Prefoldin co-chaperone complex
